MapMan bin: Cellular respiration > glycolysis > cytosolic glycolysis > phosphofructokinase activities > ATP-dependent phosphofructokinase
Species: Beta vulgaris
Database: MapMan bin assignment (PLAZA 5.0)
Identifier: 2.1.1.1.1
Parent bin: Cellular respiration > glycolysis > cytosolic glycolysis > phosphofructokinase activities

Genes assigned to this bin (3):
- EL10Ac8g18348
- EL10Ac2g03966
- EL10Ac9g21184
